A KEGG organism pathway
Organism: Vulpes lagopus (Arctic fox) (Eukaryotes > Animals > Mammals > Carnivora)
Projected from a reference pathway through KEGG orthologs, so not all of it need apply to this organism.

[Reaction sequence 1]
Step 1: Glycine => 5-Aminolevulinate. Succinyl-CoA + Glycine <=> 5-Aminolevulinate + CoA + CO2 (R00830, EC 2.3.1.37). Catalysed by 5-aminolevulinate synthase: ALAS2 (121483240), ALAS1 (121495491).
Step 2: 5-Aminolevulinate => Porphobilinogen. 2 5-Aminolevulinate <=> Porphobilinogen + 2 H2O (R00036, EC 4.2.1.24). Catalysed by porphobilinogen synthase: ALAD (121495289).
Step 3: Porphobilinogen => Hydroxymethylbilane. 4 Porphobilinogen + H2O <=> Hydroxymethylbilane + 4 Ammonia (R00084, EC 2.5.1.61). Catalysed by hydroxymethylbilane synthase: HMBS (121499740).
Step 4: Hydroxymethylbilane => Uroporphyrinogen III. Hydroxymethylbilane <=> Uroporphyrinogen III + H2O (R03165, EC 4.2.1.75). Catalysed by uroporphyrinogen-III synthase: UROS (121484584).
Step 5: Uroporphyrinogen III => Coproporphyrinogen III. Uroporphyrinogen III <=> Coproporphyrinogen III + 4 CO2 (R03197, EC 4.1.1.37). Catalysed by uroporphyrinogen decarboxylase: UROD (121481264).
Step 6: Coproporphyrinogen III => Protoporphyrinogen IX. Coproporphyrinogen III + Oxygen <=> Protoporphyrinogen IX + 2 CO2 + 2 H2O (R03220, EC 1.3.3.3). Catalysed by coproporphyrinogen III oxidase: CPOX (121493633).
Step 7: Protoporphyrinogen IX => Protoporphyrin. Protoporphyrinogen IX + 3 Oxygen <=> Protoporphyrin + 3 Hydrogen peroxide (R03222, EC 1.3.3.4). Catalysed by protoporphyrinogen/coproporphyrinogen III oxidase: PPOX (121472036).
Step 8: Protoporphyrin => Heme. Protoporphyrin + Fe2+ <=> Heme + 2 H+ (R00310, EC 4.98.1.1). Catalysed by protoporphyrin/coproporphyrin ferrochelatase: FECH (121481983).

[Reaction sequence 2 (genes listed for only part of it)]
Step 1: L-Glutamyl-tRNA(Glu) => (S)-4-Amino-5-oxopentanoate. Reaction R04109. No gene is listed for this step.
Step 2: (S)-4-Amino-5-oxopentanoate => 5-Aminolevulinate. Reaction R02272. No gene is listed for this step.
Step 3: 5-Aminolevulinate => Porphobilinogen. Reaction R00036 (ALAD), as in step 2 of reaction sequence 1.
Step 4: Porphobilinogen => Hydroxymethylbilane. Reaction R00084 (HMBS), as in step 3 of reaction sequence 1.
Step 5: Hydroxymethylbilane => Uroporphyrinogen III. Reaction R03165 (UROS), as in step 4 of reaction sequence 1.
Step 6: Uroporphyrinogen III => Coproporphyrinogen III. Reaction R03197 (UROD), as in step 5 of reaction sequence 1.
Step 7: Coproporphyrinogen III => Coproporphyrin III. Coproporphyrinogen III + 3 Oxygen <=> Coproporphyrin III + 3 Hydrogen peroxide (R04178, EC 1.3.3.15). Catalysed by protoporphyrinogen/coproporphyrinogen III oxidase: PPOX.
Step 8: Coproporphyrin III => Fe-coproporphyrin III. Fe-coproporphyrin III + 2 H+ <=> Coproporphyrin III + Fe2+ (R11329, EC 4.99.1.9). Catalysed by protoporphyrin/coproporphyrin ferrochelatase: FECH.
Step 9: Fe-coproporphyrin III => Heme. Reaction R11522. No gene is listed for this step.

[Further reactions]
  L-Glutamate => L-Glutamyl-tRNA(Glu). tRNA(Glu) + L-Glutamate + ATP <=> L-Glutamyl-tRNA(Glu) + Diphosphate + AMP (R05578, EC 6.1.1.17). Catalysed by glutamyl-tRNA synthetase: EARS2 (121486483); bifunctional glutamyl/prolyl-tRNA synthetase: EPRS1 (121471468).
  Cob(II)yrinate a,c diamide => Adenosyl cobyrinate a,c diamide. 2 ATP + 2 Cob(II)yrinate a,c diamide + [Reduced NADPH---hemoprotein reductase] <=> 2 Triphosphate + 2 Adenosyl cobyrinate a,c diamide + [Oxidized NADPH---hemoprotein reductase] (R12184, EC 2.5.1.17). Catalysed by cob(I)alamin adenosyltransferase: MMAB (121475850).
  Cob(I)yrinate a,c diamide => Adenosyl cobyrinate a,c diamide. Cob(I)yrinate a,c diamide + ATP <=> Adenosyl cobyrinate a,c diamide + Triphosphate (R05220, EC 2.5.1.17). Catalysed by cob(I)alamin adenosyltransferase: MMAB.
  Uroporphyrinogen I => Coproporphyrinogen I. Uroporphyrinogen I <=> Coproporphyrinogen I + 4 CO2 (R04972, EC 4.1.1.37). Catalysed by uroporphyrinogen decarboxylase: UROD.
  Heme <=> Biliverdin + Fe2+. Heme + 3 [Reduced NADPH---hemoprotein reductase] + 3 Oxygen <=> Biliverdin + CO + Fe2+ + 3 [Oxidized NADPH---hemoprotein reductase] + 3 H2O (R00311, EC 1.14.14.18). Catalysed by heme oxygenase 1: HMOX1 (121492112); heme oxygenase 2: HMOX2 (121486510).
  Fe2+ => Fe3+. Oxygen + 4 Fe2+ + 4 H+ <=> 4 Fe3+ + 2 H2O (R00078, EC 1.16.3.1). Catalysed by ferritin heavy chain: 121483121, 121483131, 121483132, 121483141, 121483314, 121483405, FTH1 (121472283), 121491881, 121492674, 121492679, 121493040; ceruloplasmin: CP (121479085), 121479087; ferritin light chain: 121489864, 121483233, 121476137, FTL (121484230), 121479675, 121487526, 121491275; hephaestin: HEPH (121483597), HEPHL1 (121476293); ferritin, mitochondrial: FTMT (121496210); frataxin: FXN (121482549).
  Biliverdin => Bilirubin. Bilirubin + NAD+ <=> Biliverdin + NADH + H+ (R02391, EC 1.3.1.24). Catalysed by biliverdin reductase: 121471481, 121478308; biliverdin reductase / flavin reductase: BLVRB (121485710).
  Bilirubin => Bilirubin beta-diglucuronide. 2 UDP-glucuronate + Bilirubin <=> 2 UDP + Bilirubin beta-diglucuronide (R02389, EC 2.4.1.17). Catalysed by glucuronosyltransferase: 121473053, 121473054, 121473055, UGT2A1 (121474084), 121496936, 121496937, 121496938, 121496939, 121497065, 121497067.
  Bilirubin beta-diglucuronide => D-Urobilinogen. Bilirubin beta-diglucuronide + 2 H2O + 3 Reduced acceptor <=> D-Urobilinogen + 2 D-Glucuronate + 3 Acceptor (R04979, EC 3.2.1.31). Catalysed by beta-glucuronidase: GUSB (121486424).
  Biliverdin => Bilirubin. Bilirubin + NADP+ <=> Biliverdin + NADPH + H+ (R02393, EC 1.3.1.24). Catalysed by biliverdin reductase: 121471481, 121478308; biliverdin reductase / flavin reductase: BLVRB.
  Heme => Cytochrome c. Cytochrome c <=> Apocytochrome c + Heme (R02480, EC 4.4.1.17). Catalysed by cytochrome c heme-lyase: 121483608.
  Heme => Heme O. Heme + H2O + trans,trans-Farnesyl diphosphate <=> Heme O + Diphosphate (R07411, EC 2.5.1.141). Catalysed by heme o synthase: 121488258, 121499775.
  Heme O => Heme A. Heme O + H2O + 2 Acceptor <=> Heme A + 2 Reduced acceptor (R07412, EC 1.17.99.9). Catalysed by heme a synthase: COX15 (121484660).
  Cob(I)alamin => Cobamide coenzyme. ATP + Cob(I)alamin <=> Triphosphate + Cobamide coenzyme (R01492, EC 2.5.1.17). Catalysed by cob(I)alamin adenosyltransferase: MMAB.
  Cobinamide => Adenosyl cobinamide. ATP + Cobinamide <=> Triphosphate + Adenosyl cobinamide (R07268, EC 2.5.1.17). Catalysed by cob(I)alamin adenosyltransferase: MMAB.

[Compounds on the reference map, across all species]
L-Glutamate; Heme; Glycine; L-Threonine; Cobamide coenzyme; 5-Aminolevulinate; Bilirubin; Biliverdin; Cytochrome c; Cob(II)alamin; Siroheme; Cob(I)alamin; Porphobilinogen; Aquacob(III)alamin; Hydroxymethylbilane; Uroporphyrinogen III; Protoporphyrinogen IX; Hemoglobin; Chlorophyllide; Protoporphyrin; Precorrin 2; Uroporphyrin III; 4,5-Dioxopentanoate; Cyanocobalamin; Protochlorophyllide; L-Glutamyl-tRNA(Glu); Transferrin[Fe(II)]2; Dimethylbenzimidazole; Transferrin[Fe(III)]2; (R)-1-Aminopropan-2-ol; Coproporphyrinogen III; Aminoimidazole ribotide; Magnesium protoporphyrin; (S)-4-Amino-5-oxopentanoate; D-1-Aminopropan-2-ol O-phosphate; Magnesium protoporphyrin monomethyl ester; N1-(5-Phospho-alpha-D-ribosyl)-5,6-dimethylbenzimidazole; Chlorophyll a; Chlorophyll b; Uroporphyrinogen I; Uroporphyrin I; Coproporphyrinogen I; Coproporphyrin I; Coproporphyrin III; Precorrin 3A; Cobyrinate; Cobinamide; alpha-Ribazole; Coenzyme F430; Sirohydrochlorin; Apoferritin; Apotransferrin; Oxyhemoglobin; Myoglobin; Cytochrome a; Catalase; Peroxidase; (3Z)-Phycocyanobilin; Bilirubin beta-diglucuronide; L-Urobilinogen; I-Urobilinogen; D-Urobilinogen; L-Urobilin; Urobilin; D-Urobilin; Pheophytin a; Bacteriopheophytin; (3Z)-Phycoerythrobilin; (3Z)-Phytochromobilin; Precorrin 6Y; Precorrin 6X; Hydrogenobyrinate; Precorrin 3B; Precorrin 4; Precorrin 8X; Precorrin 5; Hydrogenobyrinate a,c diamide; Cob(II)yrinate a,c diamide; Cob(I)yrinate a,c diamide; Adenosyl cobyrinate a,c diamide; Adenosyl cobyrinate hexaamide; Adenosyl cobinamide; Adenosyl cobinamide phosphate; Adenosine-GDP-cobinamide; Bacteriochlorophyll a; Bacteriochlorophyll b; Cobalt-sirohydrochlorin; Cobalt-precorrin 4; Cobalt-precorrin 6; Cobalt-dihydro-precorrin 6; Cobalt-precorrin 8; 15,16-Dihydrobiliverdin; 13(1)-Hydroxy-magnesium-protoporphyrin IX 13-monomethyl ester; 13(1)-Oxo-magnesium-protoporphyrin IX 13-monomethyl ester; Divinylprotochlorophyllide; Divinyl chlorophyllide a; Divinylchlorophyll a; Zn-Bacteriochlorophyll a; L-Threonine O-3-phosphate; Fe2+; Fe3+; Heme A; Heme O; Cobalt-precorrin 5A; Cobalt-precorrin 5B; Cobalt-precorrin 7; 7(1)-Hydroxychlorophyllide a; Chlorophyllide b; Cobalt-factor III; Pheophorbide a; Red chlorophyll catabolite; Pyropheophorbide a; Primary fluorescent chlorophyll catabolite; 7(1)-Hydroxychlorophyll a; 3-Vinylbacteriochlorophyllide a; 3-Hydroxyethylbacteriochlorophyllide a; 3-Hydroxyethylchlorophyllide a; Bacteriochlorophyllide a; Bacteriochlorophyllide b; 8-Ethyl-12-methyl-3-vinylbacteriochlorophyllide d; Bacteriochlorophyllide d; Bacteriochlorophyllide c; Bacteriochlorophyll d; Bacteriochlorophyll c; Ferritin; 5-Oxo-delta-bilirubin; Geranylgeranyl bacteriochlorophyllide a; Fe-coproporphyrin III; 8,12-Diethyl-3-vinylbacteriochlorophyllide d; 12-Ethyl-8-propyl-3-vinylbacteriochlorophyllide d; 12-Ethyl-8-isobutyl-3-vinylbacteriochlorophyllide d; 8-Ethyl-12-methylbacteriochlorophyllide d; 8,12-Diethylbacteriochlorophyllide d; 12-Ethyl-8-propylbacteriochlorophyllide d; 12-Ethyl-8-isobutylbacteriochlorophyllide d; Geranylgeranyl bacteriochlorophyllide b; Nickel-sirohydrochlorin; Nickel-sirohydrochlorin a,c-diamide; 15,17(3)-Seco-F430-17(3)-acid; Bacteriochlorophyllide e; Biliverdin-IX-delta; Biliverdin-IX-beta; 5-Hydroxybenzimidazole; 12,18-Didecarboxysiroheme; Dihydro-heme d1; Heme d1; 5-Methoxybenzimidazole; 5-Methoxy-6-methylbenzimidazole

This pathway is Porphyrin metabolism - Vulpes lagopus (Arctic fox).
KEGG pathway vlg00860
Class: Metabolism > Metabolism of cofactors and vitamins

Porphyrins are a group of chemical compounds with the backbone ring structure consisting of four linked pyrrole units. Metal complexes of porphyrins, as well as those of corrinoids with the one-carbon shorter ring structure, play important biological roles. They include iron-containing heme, magnesium-containing chlorophyll, nickel-containing coenzyme F430 and cobalt-containing cobamide (such as vitamin B12 coenzyme) as shown in this map.

[Modules complete in this genome]
  Heme biosynthesis, animals and fungi, glycine => heme (M00868)

[Related pathways]
  Purine metabolism; Alanine, aspartate and glutamate metabolism; Glycine, serine and threonine metabolism; Riboflavin metabolism
